# Glycerolipid metabolism - Virgibacillus salidurans
KEGG pathway vik00561
Organism: Virgibacillus salidurans (Prokaryotes > Bacteria > Bacilli > Virgibacillus)
Genes are placed on KEGG's reference pathway by orthology. The organism may not use every step.
Class: Metabolism > Lipid metabolism

Reactions
* 1-Acyl-sn-glycerol 3-phosphate => Phosphatidate. Phosphatidate + CoA <=> 1-Acyl-sn-glycerol 3-phosphate + Acyl-CoA (R02241, EC 2.3.1.51). Catalysed by 1-acyl-sn-glycerol-3-phosphate acyltransferase: KFZ58_01965, KFZ58_09775.
* UDP-glucose => UDP-6-sulfoquinovose. UDP-glucose + Sulfite <=> UDP-6-sulfoquinovose + H2O (R05775, EC 3.13.1.1). Catalysed by UDP-sulfoquinovose synthase: KFZ58_06420.
* Glycerol => sn-Glycerol 3-phosphate. ATP + Glycerol <=> ADP + sn-Glycerol 3-phosphate (R00847, EC 2.7.1.30). Catalysed by glycerol kinase: glpK (KFZ58_13675).
* Acyl phosphate + sn-Glycerol 3-phosphate => 1-Acyl-sn-glycerol 3-phosphate. Acyl phosphate + sn-Glycerol 3-phosphate <=> 1-Acyl-sn-glycerol 3-phosphate + Orthophosphate (R12241, EC 2.3.1.275). Catalysed by acyl phosphate:glycerol-3-phosphate acyltransferase: plsY (KFZ58_09345).
* 1,2-Diacyl-sn-glycerol => Phosphatidate. ATP + 1,2-Diacyl-sn-glycerol <=> ADP + Phosphatidate (R02240, EC 2.7.1.107). Catalysed by diacylglycerol kinase (ATP): KFZ58_04950.
* Diglucosyldiacylglycerol => Glycerophosphoglycoglycerolipid. Phosphatidylglycerol + Diglucosyldiacylglycerol <=> 1,2-Diacyl-sn-glycerol + Glycerophosphoglycoglycerolipid (R05081, EC 2.7.8.20). Catalysed by lipoteichoic acid synthase: KFZ58_10385, KFZ58_16170.
* alpha-Kojibiosyldiacylglycerol => Glycerophosphoglycoglycerolipid. Phosphatidylglycerol + alpha-Kojibiosyldiacylglycerol <=> 1,2-Diacyl-sn-glycerol + Glycerophosphoglycoglycerolipid (R10849, EC 2.7.8.20). Catalysed by lipoteichoic acid synthase: KFZ58_10385, KFZ58_16170.
* Glycerol <=> Glycerone. Glycerol + NAD+ <=> Glycerone + NADH + H+ (R01034, EC 1.1.1.6). Catalysed by glycerol dehydrogenase: KFZ58_13850.
* Glycerone => Glycerone phosphate. Phosphoenolpyruvate + Glycerone <=> Pyruvate + Glycerone phosphate (R01012, EC 2.7.1.121). Catalysed by phosphoenolpyruvate---glycerone phosphotransferase subunit DhaK: dhaK (KFZ58_05950), dhaK (KFZ58_05965), dhaK (KFZ58_13670); phosphoenolpyruvate---glycerone phosphotransferase subunit DhaL: dhaL (KFZ58_05970), dhaL (KFZ58_13665); phosphoenolpyruvate---glycerone phosphotransferase subunit DhaM: KFZ58_13660.
* D-Glyceraldehyde <=> D-Glycerate. D-Glyceraldehyde + NAD+ + H2O <=> D-Glycerate + NADH + H+ (R01752, EC 1.2.1.3). Catalysed by aldehyde dehydrogenase (NAD+): KFZ58_06045, KFZ58_10030, KFZ58_13080, KFZ58_13320.
* D-Glycerate => 2-Phospho-D-glycerate. D-Glycerate + ATP <=> 2-Phospho-D-glycerate + ADP (R08572, EC 2.7.1.165). Catalysed by glycerate 2-kinase: KFZ58_05865, KFZ58_14405.
* Acyl-[acyl-carrier protein] => Acyl phosphate. Acyl-[acyl-carrier protein] + Orthophosphate <=> Acyl phosphate + Acyl-carrier protein (R12240, EC 2.3.1.274). Catalysed by phosphate acyltransferase: plsX (KFZ58_08660).
